Organism: Hordeum vulgare
Source: MapMan bin assignment (PLAZA 5.0)

Genes assigned to this bin (1):
- Horvu_MOREX_2H01G278300

MapMan bin: Photosynthesis > photophosphorylation > cytochrome b6/f complex > Rieske iron-sulfur component PetC
Identifier: 1.1.2.3
Parent bin: Photosynthesis > photophosphorylation > cytochrome b6/f complex
